A KEGG organism pathway
Organism: Stutzerimonas kunmingensis (Prokaryotes > Bacteria > other Gammaproteobacteria > Stutzerimonas)
Genes are placed on KEGG's reference pathway by orthology. The organism may not use every step.

## Genes
* LW136_17310: type III PLP-dependent enzyme [K01581; EC 4.1.1.17]
* petA (LW136_16960): ubiquinol-cytochrome c reductase iron-sulfur subunit [K00411; EC 7.1.1.8]

The pathway described above: Efferocytosis - Stutzerimonas kunmingensis
KEGG pathway pkg04148
Class: Cellular Processes > Transport and catabolism
